Pathway: Peroxisome - Anolis carolinensis (green anole)
KEGG pathway acs04146
Organism: Anolis carolinensis (green anole) (Eukaryotes > Animals > Reptiles > Squamata)
Genes are placed on KEGG's reference pathway by orthology. The organism may not use every step.
Class: Cellular Processes > Transport and catabolism

Peroxisomes are essential organelles that play a key role in redox signalling and lipid homeostasis. They contribute to many crucial metabolic processes such as fatty acid oxidation, biosynthesis of ether lipids and free radical detoxification. The biogenesis of peroxisomes starts with the early peroxins PEX3, PEX16 and PEX19 and proceeds via several steps. The import of membrane proteins into peroxisomes needs PEX19 for recognition, targeting and insertion via docking at PEX3. Matrix proteins in the cytosol are recognized by peroxisomal targeting signals (PTS) and transported to the docking complex at the peroxisomal membrane. Peroxisomes' deficiencies lead to severe and often fatal inherited peroxisomal disorders (PD). PDs are usually classified in two groups. The first group is disorders of peroxisome biogenesis which include Zellweger syndrome, and the second group is single peroxisomal enzyme deficiencies.

[Interactions and regulation (reference wiring, genes placed by orthology)]
pex1 is linked to pex6 (relation type not given).
pex6 is linked to pex26 (relation type not given).
pex7 is linked to pex5/pex5l (relation type not given).
pex5/pex5l is linked to pex14 (relation type not given).
pex13 is linked to pex14 (relation type not given).

[Genes]
pex16 (100559630): peroxisomal biogenesis factor 16 [K13335]
pex3 (100560698): peroxisomal biogenesis factor 3 [K13336]
pex19 (100552887): peroxisomal biogenesis factor 19 [K13337]
abcd3 (100560970): ATP binding cassette subfamily D member 3 [K05677; EC 7.6.2.4]
pex1 (100558021): peroxisomal biogenesis factor 1 [K13338; EC 3.6.4.-]
pex6 (100562868): peroxisomal biogenesis factor 6 [K13339; EC 3.6.4.-]
pex26 (100564192): peroxisomal biogenesis factor 26 [K13340]
pex7 (100568187): peroxisomal biogenesis factor 7 [K13341]
pex5 (100561312): peroxisomal biogenesis factor 5 [K13342]
pex5l (100563719): peroxisomal biogenesis factor 5 like [K13342]
pex14 (100561395): peroxisomal biogenesis factor 14 [K13343]
pex13 (100556931): peroxisomal biogenesis factor 13 [K13344]
pex2 (100556579): peroxisomal biogenesis factor 2 [K06664; EC 2.3.2.27, 2.3.2.36]
mpv17l2 (100561865): mpv17-like protein 2 [K13348]
mpv17l (100552873): MPV17 mitochondrial inner membrane protein like [K13349]
pxmp4 (100562816): peroxisomal membrane protein 4 [K13350]
pex11a (100551956): peroxisomal biogenesis factor 11 alpha [K13351]
pex11b (100553095): peroxisomal biogenesis factor 11 beta [K13352]
pex11g (103282561): peroxisomal biogenesis factor 11 gamma [K13353]
slc25a17 (100556588): solute carrier family 25 member 17 [K13354]
hacl1 (100557174): 2-hydroxyacyl-CoA lyase 1 [K12261; EC 4.1.2.63]
100560714: phytanoyl-CoA dioxygenase, peroxisomal [K00477; EC 1.14.11.18]
phyh (100560911): phytanoyl-CoA 2-hydroxylase [K00477; EC 1.14.11.18]
acox3 (100560789): acyl-CoA oxidase 3, pristanoyl [K00232; EC 1.3.3.6]
acox1 (100562736): acyl-CoA oxidase 1 [K00232; EC 1.3.3.6]
acox2 (100556696): acyl-CoA oxidase 2 [K10214; EC 1.17.99.3]
hsd17b4 (100558484): hydroxysteroid 17-beta dehydrogenase 4 [K12405; EC 1.1.1.-, 4.2.1.107, 4.2.1.119]
scp2 (100559527): sterol carrier protein 2 [K08764; EC 2.3.1.176]
baat (100566890): bile acid-CoA:amino acid N-acyltransferase [K00659; EC 2.3.1.65, 3.1.2.27, 3.1.2.2]
ehhadh (100558466): enoyl-CoA hydratase and 3-hydroxyacyl CoA dehydrogenase [K07514; EC 4.2.1.17, 1.1.1.35, 5.3.3.8]
acaa1 (100567075): acetyl-CoA acyltransferase 1 [K07513; EC 2.3.1.16]
decr2 (100561525): 2,4-dienoyl-CoA reductase 2 [K13237; EC 1.3.1.124]
ech1 (100566197): enoyl-CoA hydratase 1 [K12663; EC 5.3.3.21]
abcd1 (100561222): ATP binding cassette subfamily D member 1 [K05675; EC 7.6.2.4]
abcd2 (100556516): ATP binding cassette subfamily D member 2 [K05676; EC 7.6.2.4]
abcd4 (100554658): ATP binding cassette subfamily D member 4 [K05678; EC 7.6.2.8]
100562367: very long-chain acyl-CoA synthetase [K08746; EC 6.2.1.-, 6.2.1.3]
slc27a5 (100564801): solute carrier family 27 member 5 [K08746; EC 6.2.1.-, 6.2.1.3]
acsl6 (100553430): acyl-CoA synthetase long-chain family member 6 [K01897; EC 6.2.1.3]
acsl5 (100561703): acyl-CoA synthetase long-chain family member 5 [K01897; EC 6.2.1.3]
acsl1 (100563733): acyl-CoA synthetase long-chain family member 1 [K01897; EC 6.2.1.3]
acsl4 (100564931): acyl-CoA synthetase long-chain family member 4 [K01897; EC 6.2.1.3]
pecr (100557192): peroxisomal trans-2-enoyl-CoA reductase [K07753; EC 1.3.1.38]
eci2 (100555082): enoyl-CoA delta isomerase 2 [K13239; EC 5.3.3.8]
100556258: enoyl-CoA delta isomerase 2, mitochondrial [K13239; EC 5.3.3.8]
nudt7 (100555561): nudix hydrolase 7 [K17879; EC 3.6.1.77]
nudt12 (100553384): nudix hydrolase 12 [K03426; EC 3.6.1.22]
nudt13 (100567579): nudix hydrolase 13 [K03426; EC 3.6.1.22]
nudt19 (100560598): nudix hydrolase 19 [K13355; EC 3.6.1.77]
acot8 (100554009): acyl-CoA thioesterase 8 [K11992; EC 3.1.2.27]
crat (100566780): carnitine O-acetyltransferase [K00624; EC 2.3.1.7]
100556956: carnitine O-acetyltransferase [K00624; EC 2.3.1.7]
crot (100564060): carnitine O-octanoyltransferase [K05940; EC 2.3.1.137]
gnpat (100562202): glyceronephosphate O-acyltransferase [K00649; EC 2.3.1.42]
agps (100560680): alkylglycerone phosphate synthase [K00803; EC 2.5.1.26]
far1 (100565842): fatty acyl-CoA reductase 1 [K13356; EC 1.2.1.84]
far2 (100565436): fatty acyl-CoA reductase 1 [K13356; EC 1.2.1.84]
100561569: fatty acyl-CoA reductase 1 [K13356; EC 1.2.1.84]
agxt (100559450): alanine-glyoxylate aminotransferase [K00830; EC 2.6.1.44, 2.6.1.45, 2.6.1.51]
dao (100557335): D-amino acid oxidase [K00273; EC 1.4.3.3]
ddo (100558720): D-aspartate oxidase [K00272; EC 1.4.3.1]
idh2 (100564823): isocitrate dehydrogenase (NADP(+)) 2, mitochondrial [K00031; EC 1.1.1.42]
idh1 (100566676): isocitrate dehydrogenase (NADP(+)) 1, cytosolic [K00031; EC 1.1.1.42]
paox (100563036): polyamine oxidase [K00308; EC 1.5.3.13]
pipox (100562648): pipecolic acid and sarcosine oxidase [K00306; EC 1.5.3.1, 1.5.3.7]
hmgcl (100564221): 3-hydroxymethyl-3-methylglutaryl-CoA lyase [K01640; EC 4.1.3.4]
hmgcll1 (100554446): 3-hydroxymethyl-3-methylglutaryl-CoA lyase like 1 [K01640; EC 4.1.3.4]
hao2 (100558810): hydroxyacid oxidase 2 [K11517; EC 1.1.3.15]
hao1 (100567243): hydroxyacid oxidase 1 [K11517; EC 1.1.3.15]
cat (100566382): catalase [K03781; EC 1.11.1.6]
100564271: catalase [K03781; EC 1.11.1.6]
100564467: catalase [K03781; EC 1.11.1.6]
103279986: catalase [K03781; EC 1.11.1.6]
prdx5 (100558243): peroxiredoxin 5 [K11187; EC 1.11.1.24]
sod1 (100551994): superoxide dismutase 1 [K04565; EC 1.15.1.1]
sod2 (100556234): superoxide dismutase 2 [K04564; EC 1.15.1.1]
nos2 (100561200): nitric oxide synthase 2 [K13241; EC 1.14.13.39]
prdx1 (100558538): peroxiredoxin 1 [K13279; EC 1.11.1.24]
ephx2 (100564154): epoxide hydrolase 2 [K08726; EC 3.3.2.10, 3.1.3.76]
gstk1 (100563685): glutathione S-transferase kappa 1 [K13299; EC 2.5.1.18]
xdh (100566790): xanthine dehydrogenase [K00106; EC 1.17.1.4, 1.17.3.2]
100553479: dehydrogenase/reductase SDR family member 4 [K11147; EC 1.1.-.-]

[Related pathways]
Fatty acid degradation; Primary bile acid biosynthesis; Purine metabolism; Glycerophospholipid metabolism; Ether lipid metabolism; Retinol metabolism; Terpenoid backbone biosynthesis; PPAR signaling pathway
